A KEGG organism pathway
Organism: Halosquirtibacter xylanolyticus (Prokaryotes > Bacteria > Bacteroidota > Halosquirtibacter)
Genes are placed on KEGG's reference pathway by orthology. The organism may not use every step.
Only part of this genome's gene assignments is listed here.

Genes:
rpoB (K5X82_17655): DNA-directed RNA polymerase subunit beta [K03043; EC 2.7.7.6]
rpoC (K5X82_17660): DNA-directed RNA polymerase subunit beta' [K03046; EC 2.7.7.6]

The pathway described above: RNA polymerase - Halosquirtibacter xylanolyticus
KEGG pathway hxy03020
Class: Genetic Information Processing > Transcription
